DUMP biosynthesis in Pararhodobacter aggregans

Class: Pyrimidine metabolism. Proteins placed by automatic annotation (unreviewed entries).

Sub-pathway: dUMP from dCTP (dUTP route)
Step 2 of 2: dUTP diphosphatase (EC 3.6.1.23). Genes: dut (DDE23_24005, A0A2T7UJV5)
  dUTP + H2O = dUMP + diphosphate + H(+) [RHEA:10248]
